One subsystem of Gut microbiome atlas model msp_0599, a genome-scale metabolic model of unclassified Prevotella (metagenomic species pangenome msp_0599): 10 reactions.
The model file names no subsystems; reactions are grouped by the subsystem or pathway that their identifiers have in BiGG, VMH, KEGG or MetaCyc, so a group may be only a fragment of its pathway.

1. ATP:4-amino-5-hydroxymethyl-2-methylpyrimidine 5-phosphotransferase, EC 2.7.1.49
   ATP + Toxopyrimidine => ADP + 4-Amino-5-phosphomethyl-2-methylpyrimidine  (cytosol)

2. ATP:4-amino-2-methyl-5-phosphomethylpyrimidine phosphotransferase, EC 2.7.4.7
   ATP + 4-Amino-5-phosphomethyl-2-methylpyrimidine <=> ADP + 4-Amino-2-methyl-5-diphosphomethylpyrimidine  (cytosol)

3. 2-Methyl-4-amino-5-hydroxymethylpyrimidine-diphosphate:4-methyl-5-, EC 2.5.1.3
   H+ + 4-Methyl-5--2-phosphoethyl-thiazole + 4-Amino-2-methyl-5-diphosphomethylpyrimidine <=> PPi + Thiamine phosphate  (cytosol)

4. ATP:thiamin-phosphate phosphotransferase, EC 2.7.4.16
   ATP + Thiamine phosphate <=> ADP + TPP  (cytosol)

5. Thiamin diphosphate phosphohydrolase, EC 3.6.1.15
   H2O + TPP => Phosphate + H+ + Thiamine phosphate  (cytosol)

6. thiamin phosphatase, extracellular, EC 3.1.3.-, 3.1.3.2
   H2O + Thiamine phosphate => Phosphate + H+ + Thiamin  (cytosol)

7. ATP:thiamin pyrophosphotransferase, EC 2.7.6.2
   ATP + Thiamin => AMP + TPP  (cytosol)

8. ATP:thiamin pyrophosphotransferase, EC 2.7.4.15, 2.7.6.2
   ATP + TPP <=> ADP + Thiamin triphosphate  (cytosol)

9. 1-Deoxy-D-xylulose-5-phosphate pyruvate-lyase (carboxylating), EC 2.2.1.7
   Pyruvate + H+ + Glyceraldehyde3-phosphate => CO2 + 1-deoxy-D-xylulose5-phosphate  (cytosol)

10. L-cysteine:[ThiI] sulfurtransferase, EC 2.8.1.7
   L-Cysteine + C15811 <=> L-Alanine + C15812  (cytosol)

Subsystem: Thiamine metabolism